A KEGG organism pathway
Organism: Aquimarina sp. BL5 (Prokaryotes > Bacteria > Bacteroidota > Aquimarina)
Projected from a reference pathway through KEGG orthologs, so not all of it need apply to this organism.

Genes
* D1818_02190: acyl-CoA oxidase [K00232; EC 1.3.3.6]
* D1818_06620: long-chain fatty acid--CoA ligase [K01897; EC 6.2.1.3]
* D1818_16900: mevalonate kinase [K00869; EC 2.7.1.36]
* D1818_22565: alanine--glyoxylate aminotransferase family protein [K00830; EC 2.6.1.44, 2.6.1.45, 2.6.1.51]
* D1818_04610: NADP-dependent isocitrate dehydrogenase [K00031; EC 1.1.1.42]
* D1818_12475: NADP-dependent isocitrate dehydrogenase [K00031; EC 1.1.1.42]
* D1818_07990: hydroxymethylglutaryl-CoA lyase [K01640; EC 4.1.3.4]
* D1818_07195: superoxide dismutase family protein [K04565; EC 1.15.1.1]
* D1818_14950: superoxide dismutase [K04564; EC 1.15.1.1]
* D1818_00370: SDR family oxidoreductase [K11147; EC 1.1.-.-]

This pathway is Peroxisome - Aquimarina sp. BL5.
KEGG pathway aqb04146
Class: Cellular Processes > Transport and catabolism
